Cysteine Metabolism in Desulfonatronospira thiodismutans ASO3 1
Subsystem of EMBL GEMs Desulfonatronospira thiodismutans ASO3 1, a genome-scale metabolic model of Desulfonatronospira thiodismutans ASO3 1. It holds 8 reactions and 10 genes.
The model file names no subsystems; reactions are grouped by the subsystem or pathway that their identifiers have in BiGG, VMH, KEGG or MetaCyc, so a group may be only a fragment of its pathway.

1. Sulfate adenyltransferase, EC 2.7.7.4
   ATP + GTP + H2O + Sulfate → Adenosine 5'-phosphosulfate + GDP + Phosphate + Diphosphate  (cytosol)
   Genes: WP_008871708.1

2. Adenylyl-sulfate kinase, EC 2.7.1.25
   Adenosine 5'-phosphosulfate + ATP → ADP + H+ + 3'-Phosphoadenylyl sulfate  (cytosol)
   Genes: WP_008868456.1 or WP_008870004.1

3. Phosphoadenylyl-sulfate reductase (thioredoxin), EC 1.8.4.8
   3'-Phosphoadenylyl sulfate + Reduced thioredoxin → 2 H+ + Adenosine 3',5'-bisphosphate + Sulfite + Oxidized thioredoxin  (cytosol)
   Genes: WP_008868722.1 or WP_008869005.1 or WP_008871631.1

4. 3',5'-bisphosphate nucleotidase, EC 3.1.3.7
   H2O + Adenosine 3',5'-bisphosphate → AMP + Phosphate  (cytosol)

5. Serine O-acetyltransferase, EC 2.3.1.30
   Acetyl-CoA + L-Serine ⇌ O-Acetyl-L-serine + CoA  (cytosol)

6. Cysteine synthase, EC 2.5.1.65
   O-Acetyl-L-serine + Hydrogen sulfide → Acetate + L-Cysteine + H+  (cytosol)
   Genes: WP_008868804.1 or WP_008870355.1

7. Cysteine Desulfhydrase, EC 4.4.1.8
   L-Cysteine + H2O → Hydrogen sulfide + Ammonium + Pyruvate  (cytosol)
   Genes: WP_008869826.1

8. O-acetyl-L-serine sulfhydrylase, EC 2.5.1.47
   O-Acetyl-L-serine + Thiosulfate → Acetate + S-Sulfo-L-cysteine  (cytosol)
   Genes: WP_008868804.1 or WP_008871267.1